Organism: Oncorhynchus tshawytscha. Proteins placed by automatic annotation (unreviewed entries).

Sub-pathway: S-adenosylmethioninamine from S-adenosyl-L-methionine
Step 1 of 1: adenosylmethionine decarboxylase (EC 4.1.1.50). Genes: AMD1 (A0A8C8FME6)
  S-adenosyl-L-methionine + H(+) = S-adenosyl 3-(methylsulfanyl)propylamine + CO2 [RHEA:15981]

Pathway: S-adenosylmethioninamine biosynthesis (amine and polyamine biosynthesis) in Oncorhynchus tshawytscha.
